Organism: Pseudomonas jinjuensis. Proteins placed by automatic annotation (unreviewed entries).

Member: enoyl-CoA hydratase (EC 4.2.1.17); 3-hydroxyacyl-CoA dehydrogenase (EC 1.1.1.35); 3-hydroxybutyryl-CoA epimerase (EC 5.1.2.3); Delta(3)-Delta(2)-enoyl-CoA isomerase (EC 5.3.3.8). Genes: fadB (SAMN05216193_102250, A0A1H0AKE8)
  a (3S)-3-hydroxyacyl-CoA = a (2E)-enoyl-CoA + H2O [RHEA:16105]
  a (3S)-3-hydroxyacyl-CoA + NAD(+) = a 3-oxoacyl-CoA + NADH + H(+) [RHEA:22432]
  a 4-saturated-(3S)-3-hydroxyacyl-CoA = a (3E)-enoyl-CoA + H2O [RHEA:20724]
  (3S)-3-hydroxybutanoyl-CoA = (3R)-3-hydroxybutanoyl-CoA [RHEA:21760]
  a (3E)-enoyl-CoA = a 4-saturated (2E)-enoyl-CoA [RHEA:45228]
  a (3Z)-enoyl-CoA = a 4-saturated (2E)-enoyl-CoA [RHEA:45900]
Member: long-chain-acyl-CoA dehydrogenase (EC 1.3.8.8); medium-chain acyl-CoA dehydrogenase (EC 1.3.8.7). Genes: SAMN05216193_10529 (A0A1H0E3R9)
  a long-chain 2,3-saturated fatty acyl-CoA + oxidized [electron-transfer flavoprotein] + H(+) = a long-chain (2E)-enoyl-CoA + reduced [electron-transfer flavoprotein] [RHEA:17721]
  a medium-chain 2,3-saturated fatty acyl-CoA + oxidized [electron-transfer flavoprotein] + H(+) = a medium-chain (2E)-enoyl-CoA + reduced [electron-transfer flavoprotein] [RHEA:14477]
Member: acetyl-CoA C-acyltransferase (EC 2.3.1.16). Genes: fadA (SAMN05216193_102251, A0A1H0AIX8)
  an acyl-CoA + acetyl-CoA = a 3-oxoacyl-CoA + CoA [RHEA:21564]
Member: 3-hydroxyacyl-CoA dehydrogenase (EC 1.1.1.35). Genes: SAMN05216193_101405 (A0A1G9Z954), SAMN05216193_105139 (A0A1H0EDP2), SAMN05216193_111159 (A0A1H0JPD7), SAMN05216193_12050 (A0A1H0PEB0)
  a (3S)-3-hydroxyacyl-CoA + NAD(+) = a 3-oxoacyl-CoA + NADH + H(+) [RHEA:22432]
Other members. Genes: SAMN05216193_101255 (A0A1G9YY02), SAMN05216193_104200 (A0A1H0D9P0)

Pathway: fatty acid beta-oxidation (lipid metabolism) in Pseudomonas jinjuensis.
